# Sulfur metabolism - Eleginops maclovinus (Patagonian blennie)
KEGG pathway emac00920
Organism: Eleginops maclovinus (Patagonian blennie) (Eukaryotes > Animals > Fishes > other Teleostei)
The steps and any description are KEGG's general ones. This genome's genes are matched to them by orthology.
Class: Metabolism > Energy metabolism

[Reactions]
  Sulfate <=> Adenylyl sulfate. ATP + Sulfate <=> Diphosphate + Adenylyl sulfate (R00529, EC 2.7.7.4). Catalysed by 3'-phosphoadenosine 5'-phosphosulfate synthase: 134858535, papss1 (134864963).
  Adenylyl sulfate => 3'-Phosphoadenylyl sulfate. ATP + Adenylyl sulfate <=> ADP + 3'-Phosphoadenylyl sulfate (R00509, EC 2.7.1.25). Catalysed by 3'-phosphoadenosine 5'-phosphosulfate synthase: 134858535, papss1.
  3'-Phosphoadenylyl sulfate => Adenylyl sulfate. 3'-Phosphoadenylyl sulfate + H2O <=> Adenylyl sulfate + Orthophosphate (R00508, EC 3.1.3.7). Catalysed by 3'(2'), 5'-bisphosphate nucleotidase: bpnt1 (134876669); Golgi-resident PAP phosphatase: bpnt2 (134865532).
  Sulfite => Sulfate. Sulfite + Oxygen + H2O <=> Sulfate + Hydrogen peroxide (R00533, EC 1.8.3.1). Catalysed by sulfite oxidase: suox (134883575).
  Hydrogen sulfide => S-Sulfanylglutathione. Hydrogen sulfide + Glutathione + Quinone <=> S-Sulfanylglutathione + Hydroquinone (R11929, EC 1.8.5.8). Catalysed by eukaryotic sulfide quinone oxidoreductase: sqor (134881992).
  S-Sulfanylglutathione => Sulfite. S-Sulfanylglutathione + Oxygen + H2O <=> Glutathione + Sulfite (R08678, EC 1.13.11.18). Catalysed by sulfur dioxygenase: ethe1 (134862470).
  Methanethiol => Hydrogen sulfide. Methanethiol + Oxygen + H2O <=> Hydrogen sulfide + Formaldehyde + Hydrogen peroxide (R01851, EC 1.8.3.4). Catalysed by methanethiol oxidase: selenbp1 (134862743).
  Thiosulfate => Sulfite. Thiosulfate + Cyanide ion <=> Sulfite + Thiocyanate (R01931, EC 2.8.1.1). Catalysed by thiosulfate/3-mercaptopyruvate sulfurtransferase: 134877659, 134877660, 134877661.
